Ribosome 30S subunit in Lentilactobacillus buchneri ATCC 4005

Genome GCF_018314255.1 (Bacilli); 21 of 21 orthologous groups present.

- RpsA, Ribosomal protein S1 (COG0539): KE627_RS11305 (WP_013727854.1, 416 aa)
- RpsB, Ribosomal protein S2 (COG0052): KE627_RS10950 (WP_013727785.1, 266 aa)
- RpsC, Ribosomal protein S3 (COG0092): KE627_RS02690 (WP_013728498.1, 221 aa)
- RpsD, Ribosomal protein S4 or related protein (COG0522): KE627_RS10550 (WP_013727707.1, 203 aa)
- RpsE, Ribosomal protein S5 (COG0098): KE627_RS02635 (WP_013728488.1, 167 aa)
- RpsF, Ribosomal protein S6 (COG0360): KE627_RS05950 (WP_013726867.1, 98 aa)
- RpsG, Ribosomal protein S7 (COG0049): KE627_RS02735 (WP_013728507.1, 156 aa)
- RpsH, Ribosomal protein S8 (COG0096): KE627_RS02650 (WP_013728491.1, 132 aa)
- RpsI, Ribosomal protein S9 (COG0103): KE627_RS02555 (WP_013728473.1, 130 aa)
- RpsJ, Ribosomal protein S10 (COG0051): KE627_RS02725 (WP_013728505.1, 102 aa)
- RpsK, Ribosomal protein S11 (COG0100): KE627_RS02595 (WP_013728481.1, 129 aa)
- RpsL, Ribosomal protein S12 (COG0048): KE627_RS02740 (WP_013728508.1, 137 aa)
- RpsM, Ribosomal protein S13 (COG0099): KE627_RS02600 (WP_013728482.1, 120 aa)
- RpsN, Ribosomal protein S14 (COG0199): KE627_RS02655 (WP_014940332.1, 61 aa), KE627_RS06415 (WP_013729040.1, 89 aa)
- RpsO, Ribosomal protein S15P/S13E (COG0184): KE627_RS09760 (WP_013727574.1, 89 aa)
- RpsP, Ribosomal protein S16 (COG0228): KE627_RS11680 (WP_013727929.1, 91 aa)
- RpsQ, Ribosomal protein S17 (COG0186): KE627_RS02675 (WP_013728496.1, 88 aa)
- RpsR, Ribosomal protein S18 (COG0238): KE627_RS05940 (WP_013726869.1, 79 aa)
- RpsS, Ribosomal protein S19 (COG0185): KE627_RS02700 (WP_056938935.1, 91 aa)
- RpsT, Ribosomal protein S20 (COG0268): KE627_RS09755 (WP_013727573.1, 84 aa)
- RpsU, Ribosomal protein S21 (COG0828): KE627_RS11155 (WP_003553874.1, 63 aa)
